Cell wall organisation > sporopollenin
Punica granatum, MapMan bin assignment (PLAZA 5.0)

Identifier: 21.8
Parent bin: Cell wall organisation
Child terms with annotated genes: Cell wall organisation > sporopollenin > biosynthesis (10); Cell wall organisation > sporopollenin > export (1); Cell wall organisation > sporopollenin > exine wall formation (3)

Cell wall organisation > sporopollenin > biosynthesis (10):
- PGR004G0981
- PGR004G2749
- PGR031G0387
- PGR031G2366
- PGR102G0113
- PGR102G1242
- PGR119G1027
- PGR142G0094
- PGR142G1760
- PGR142G2244

Cell wall organisation > sporopollenin > export (1):
- PGR031G0181

Cell wall organisation > sporopollenin > exine wall formation (3):
- PGR031G2805
- PGR004G2541
- PGR119G2201
